Organism: Vanilla planifolia
Source: MapMan bin assignment (PLAZA 5.0)

Genes assigned to this bin (5):
HPP92_002193, HPP92_010085, HPP92_010094, HPP92_013324, HPP92_017612

MapMan bin: Protein biosynthesis > translation initiation > Pre-Initiation Complex (PIC) module > eIF1 PIC assembly factor activity > assembly factor (eIF1)
Identifier: 17.4.1.1.1
Parent bin: Protein biosynthesis > translation initiation > Pre-Initiation Complex (PIC) module > eIF1 PIC assembly factor activity
